UDP-alpha-D-xylose biosynthesis in Mucilaginibacter mallensis

Class: Nucleotide-sugar biosynthesis. Proteins placed by automatic annotation (unreviewed entries).

Other members. Genes: SAMN05216490_0063 (A0A1H1MEI6)
